Carbohydrates and related molecules in Paenibacillus naphthalenovorans 32O Y
Subsystem of EMBL GEMs Paenibacillus naphthalenovorans 32O Y, a genome-scale metabolic model of Paenibacillus naphthalenovorans 32O Y. It holds 12 reactions and 12 genes.
The model file names no subsystems; reactions are grouped by the subsystem or pathway that their identifiers have in BiGG, VMH, KEGG or MetaCyc, so a group may be only a fragment of its pathway.

1. Aldehyde dehydrogenase  propanal  NAD
   H2O + NAD+ + Propanal => 2 H+ + NADH + Propionate (n-C3:0)  (cytosol)
   Genes: WP_054817331.1 or WP_062411157.1

2. Aldehyde dehydrogenase  aminoacetaldehyde  NAD
   H2O + NAD+ + Aminoacetaldehyde => Glycine + H+ + NADH  (cytosol)
   Genes: WP_054817331.1 or WP_062411157.1

3. Aldehyde dehydrogenase  hexanal  NAD, EC 1.2.1.3, 1.2.1.36, 1.2.1.48
   H2O + NAD+ + Hexanal => 2 H+ + Hexanoate (n-C6:0) + NADH  (cytosol)
   Genes: WP_054817331.1 or WP_062411157.1

4. Arabinose reductase, EC 1.1.1.2, 1.1.1.21
   L-Arabinose + H+ + NADPH <=> NADP+ + L Arabinitol  (cytosol)
   Genes: WP_062408243.1 or WP_062410430.1

5. Glyoxalate carboligase, EC 4.1.1.47
   2 Glyoxylate + H+ => CO2 + 2 Hydroxy 3 oxopropanoate  (cytosol)

6. 2 hydroxy 3 oxopropionate reductase  NAD, EC 1.1.1, 1.1.1.60
   (R)-Glycerate + NAD+ <=> H+ + NADH + 2 Hydroxy 3 oxopropanoate  (cytosol)
   Genes: WP_074728407.1

7. Gluconokinase, EC 2.7.1.12
   ATP + D Gluconate => 6-Phospho-D-gluconate + ADP + H+  (cytosol)
   Genes: WP_062407805.1

8. Methyl cis aconitase
   2-Methylcitrate <=> Methylisocitrate  (cytosol)
   Genes: WP_062408976.1

9. Maltodextrin glucosidase  dextrin
   2 H2O + Dextrin => 2 D-Glucose  (cytosol)
   Genes: WP_062406280.1

10. B phosphoglucomutase, EC 5.4.2.6
   Beta D glucose 6 phosphate <=> Beta D Glucose 1 phosphate  (cytosol)

11. Succinate dehydrogenase
   FADH2 [cytosol] + 2 H+ [extracellular space] + Menaquinone 7 [cytosol] => FAD [cytosol] + 2 H+ [cytosol] + Menaquinol 7 [cytosol]
   Genes: WP_062409396.1 and WP_062409397.1 and WP_062409398.1

12. Tartrate decarboxylase, EC 4.1.1.73
   H+ + L-tartrate => CO2 + (R)-Glycerate  (cytosol)
   Genes: WP_062408396.1

Genes: WP_054817331.1, WP_062411157.1, WP_062408243.1, WP_062410430.1, WP_062407805.1, WP_074728407.1, WP_062408976.1, WP_062406280.1, WP_062409396.1, WP_062409397.1, WP_062409398.1, WP_062408396.1